Pathway: D-Amino acid metabolism - Burkholderia mallei NCTC 10247
KEGG pathway bmn00470
Organism: Burkholderia mallei NCTC 10247 (Prokaryotes > Bacteria > Betaproteobacteria > Burkholderia)
Projected from a reference pathway through KEGG orthologs, so not all of it need apply to this organism.
Class: Metabolism > Metabolism of other amino acids

[Hydroxyproline degradation, trans-4-hydroxy-L-proline => 2-oxoglutarate (module M00948, complete in this genome)]
(1) Hydroxyproline <=> cis-4-Hydroxy-D-proline (R03296, EC 5.1.1.8). Catalysed by 4-hydroxyproline epimerase: BMA10247_A0881.
(2) cis-4-Hydroxy-D-proline => 1-Pyrroline-4-hydroxy-2-carboxylate. cis-4-Hydroxy-D-proline + Acceptor <=> 1-Pyrroline-4-hydroxy-2-carboxylate + Reduced acceptor (R11428, EC 1.5.99.-). Catalysed by D-hydroxyproline dehydrogenase subunit beta: BMA10247_A0882; D-hydroxyproline dehydrogenase subunit alpha: BMA10247_A0884; D-hydroxyproline dehydrogenase subunit gamma: BMA10247_A0883.
(3) 1-Pyrroline-4-hydroxy-2-carboxylate => 2,5-Dioxopentanoate. 1-Pyrroline-4-hydroxy-2-carboxylate + H2O <=> 2,5-Dioxopentanoate + Ammonia (R02280, EC 3.5.4.22). Catalysed by 1-pyrroline-4-hydroxy-2-carboxylate deaminase: BMA10247_A0879.
(4) 2,5-Dioxopentanoate => 2-Oxoglutarate. 2,5-Dioxopentanoate + NADP+ + H2O <=> 2-Oxoglutarate + NADPH + H+ (R00264, EC 1.2.1.26). Catalysed by 2,5-dioxopentanoate dehydrogenase: BMA10247_A0042, BMA10247_A0877.

[Further reactions]
* D-Ornithine <=> 5-Amino-2-oxopentanoic acid. D-Ornithine + 2-Oxo acid <=> 5-Amino-2-oxopentanoic acid + D-Amino acid (R02459, EC 2.6.1.21). Catalysed by D-alanine transaminase: BMA10247_3191.
* D-Arginine <=> 5-Guanidino-2-oxopentanoate. D-Arginine + 2-Oxo acid <=> 5-Guanidino-2-oxopentanoate + D-Amino acid (R02924, EC 2.6.1.21). Catalysed by D-alanine transaminase: BMA10247_3191.
* L-Alanine <=> D-Alanine (R00401, EC 5.1.1.1). Catalysed by alanine racemase: alr (BMA10247_1350).
* D-Alanine <=> Pyruvate. D-Alanine + 2-Oxoglutarate <=> Pyruvate + D-Glutamate (R01148, EC 2.6.1.21). Catalysed by D-alanine transaminase: BMA10247_3191.
* D-Alanine => D-Alanyl-D-alanine. ATP + 2 D-Alanine <=> ADP + Orthophosphate + D-Alanyl-D-alanine (R01150, EC 6.3.2.4). Catalysed by D-alanine-D-alanine ligase: ddlB (BMA10247_3234).
* D-Alanine <=> Pyruvate. D-Amino acid + Pyruvate <=> 2-Oxo acid + D-Alanine (R01344, EC 2.6.1.21). Catalysed by D-alanine transaminase: BMA10247_3191.
* D-Glutamine => D-Glutamate. D-Glutamine + H2O <=> D-Glutamate + Ammonia (R01579, EC 3.5.1.2). Catalysed by glutaminase: glsA (BMA10247_A1594).
* D-Glutamate => UDP-N-acetylmuramoyl-L-alanyl-D-glutamate. ATP + UDP-N-acetylmuramoyl-L-alanine + D-Glutamate <=> ADP + Orthophosphate + UDP-N-acetylmuramoyl-L-alanyl-D-glutamate (R02783, EC 6.3.2.9). Catalysed by UDP-N-acetylmuramoylalanine--D-glutamate ligase: murD (BMA10247_3230).
* L-Glutamate <=> D-Glutamate (R00260, EC 5.1.1.3). Catalysed by glutamate racemase: murI (BMA10247_A2060).
* D-Phenylalanine => Phenylpyruvate. D-Phenylalanine + H2O + Quinone <=> Phenylpyruvate + Ammonia + Hydroquinone (R01374, EC 1.4.5.1). Catalysed by D-amino-acid dehydrogenase: BMA10247_0222, BMA10247_A2211.
* D-Phenylalanine <=> Phenylpyruvate. D-Phenylalanine + 2-Oxoglutarate <=> Phenylpyruvate + D-Glutamate (R01582, EC 2.6.1.21). Catalysed by D-alanine transaminase: BMA10247_3191.
* D-Cysteine => Pyruvate. D-Cysteine + H2O <=> Hydrogen sulfide + Ammonia + Pyruvate (R01874, EC 4.4.1.15). Catalysed by D-cysteine desulfhydrase: dcyD (BMA10247_2006).
* LL-2,6-Diaminoheptanedioate <=> meso-2,6-Diaminoheptanedioate (R02735, EC 5.1.1.7). Catalysed by diaminopimelate epimerase: dapF (BMA10247_3426).
* meso-2,6-Diaminoheptanedioate => L-Lysine. meso-2,6-Diaminoheptanedioate <=> L-Lysine + CO2 (R00451, EC 4.1.1.20). Catalysed by diaminopimelate decarboxylase: BMA10247_2887, lysA (BMA10247_3451), BMA10247_A0842.
* D-Lysine => 6-Amino-2-oxohexanoate. D-Lysine + 2-Oxo acid <=> 6-Amino-2-oxohexanoate + D-Amino acid (R02851, EC 2.6.1.21). Catalysed by D-alanine transaminase: BMA10247_3191.

[Modules complete in this genome]
* Hydroxyproline degradation, trans-4-hydroxy-L-proline => 2-oxoglutarate (M00948)
